Bacterial invasion of epithelial cells - Mirounga angustirostris (Northern elephant seal)
KEGG pathway mano05100
Organism: Mirounga angustirostris (Northern elephant seal) (Eukaryotes > Animals > Mammals > Carnivora)
Derived from the reference map by orthology, which does not show that the pathway is active here.
Only part of this genome's gene assignments is listed here.
Class: Human Diseases > Infectious disease: bacterial

[Interactions and regulation (reference wiring, genes placed by orthology)]
  Key: -> activation, -| inhibition, => induced expression, =| repressed expression, --- binding, -+- dissociation, ..> indirect effect, -/- lost interaction, ... state change.
  CDH1 -> CTNNB1
  CTNNB1 is linked to CTNNA3/CTNNA2/CTNNA1 (relation type not given)
  CBL ubiquitinates MET
  MET phosphorylates GAB1
  GAB1 -> PIK3R2 group (PIK3R2, PIK3R1, PIK3R3, PIK3CD, PIK3CA, PIK3CB); CRKL/CRK
  CRKL/CRK -> DOCK1
  DOCK1 -> RAC1
  RAC1 -> WASF1/WASF2
  WASF1/WASF2 -> ACTR2 group (ACTR2, ACTR3B, ACTR3, ARPC5, ARPC5L, ARPC4, ARPC1B, ARPC1A, ARPC2)
  ACTR2 group -> ACTB/ACTG1
  SRC -> CTTN/HCLS1; PTK2
  CTTN/HCLS1 -> DNM3/DNM1/DNM2
  PTK2 -> BCAR1
  BCAR1 phosphorylates PXN
  PXN -> ACTB/ACTG1
  FN1 -> ITGA5/ITGB1
  ITGA5/ITGB1 -> ILK/123836427 [ILK]
  ILK/123836427 [ILK] phosphorylates PXN
  RHOG/123847572 [RHOG] -> ELMO1/ELMO2/ELMO3
  ELMO1/ELMO2/ELMO3 -> DOCK1
  WASL -> ACTR2 group
  RHOA -> ACTB/ACTG1
  VCL -> ACTB/ACTG1

[Genes]
  PIK3CD (123860097): phosphatidylinositol-4,5-bisphosphate 3-kinase catalytic subunit alpha/beta/delta [K00922; EC 2.7.1.153]
  PIK3CA (123863609): phosphatidylinositol-4,5-bisphosphate 3-kinase catalytic subunit alpha/beta/delta [K00922; EC 2.7.1.153]
  PIK3CB (123863778): phosphatidylinositol-4,5-bisphosphate 3-kinase catalytic subunit alpha/beta/delta [K00922; EC 2.7.1.153]
  DNM3 (123846994): dynamin 1/3 [K01528; EC 3.6.5.5]
  DNM1 (123850037): dynamin 1/3 [K01528; EC 3.6.5.5]
  CTNNB1 (123863915): catenin beta 1 [K02105]
  PIK3R2 (123833933): phosphoinositide-3-kinase regulatory subunit alpha/beta/delta [K02649]
  PIK3R1 (123858722): phosphoinositide-3-kinase regulatory subunit alpha/beta/delta [K02649]
  PIK3R3 (123859654): phosphoinositide-3-kinase regulatory subunit alpha/beta/delta [K02649]
  RAC1 (123844877): Ras-related C3 botulinum toxin substrate 1 [K04392]
  CRKL (123852833): C-crk adapter molecule crk [K04438]
  CRK (123854385): C-crk adapter molecule crk [K04438]
  RHOA (123833800): Ras homolog gene family, member A [K04513]
  CLTB (123861549): clathrin light chain B [K04645]
  CLTCL1 (123852793): clathrin heavy chain [K04646]
  CLTC (123854198): clathrin heavy chain [K04646]
  CBL (123857737): E3 ubiquitin-protein ligase CBL [K04707; EC 2.3.2.27]
  MET (123835365): proto-oncogene tyrosine-protein kinase Met [K05099; EC 2.7.10.1]
  CDH1 (123855322): cadherin 1, type 1, E-cadherin [K05689]
  CTNNA3 (123847062): catenin alpha [K05691]
  CTNNA2 (123851126): catenin alpha [K05691]
  CTNNA1 (123856949): catenin alpha [K05691]
  ACTB (123844897): actin beta/gamma 1 [K05692]
  ACTG1 (123853674): actin beta/gamma 1 [K05692]
  VCL (123846563): vinculin [K05700]
  SRC (123851763): tyrosine-protein kinase Src [K05704; EC 2.7.10.2]
  FN1 (123838883): fibronectin 1 [K05717]
  ITGB1 (123844125): integrin beta 1 [K05719]
  PTK2 (123858692): focal adhesion kinase 1 [K05725; EC 2.7.10.2]
  BCAR1 (123855259): breast cancer anti-estrogen resistance 1 [K05726]
  WASF2 (123859900): WAS protein family, member 2 [K05748]
  WASF1 (123836339): WAS protein family, member 1 [K05753]
  ARPC5 (123846167): actin related protein 2/3 complex, subunit 5 [K05754]
  ARPC5L (123849996): actin related protein 2/3 complex, subunit 5 [K05754]
  ARPC4 (123833581): actin related protein 2/3 complex, subunit 4 [K05755]
  ARPC1B (123844849): actin related protein 2/3 complex, subunit 1A/1B [K05757]
  ARPC1A (123844855): actin related protein 2/3 complex, subunit 1A/1B [K05757]
  ARPC2 (123838869): actin related protein 2/3 complex, subunit 2 [K05758]
  PXN (123853013): paxillin [K05760]
  CTTN (123856857): cortactin [K06106]
  HCLS1 (123863431): cortactin [K06106]
  123836427: integrin-linked kinase [K06272; EC 2.7.11.1]
  ILK (123857421): integrin-linked kinase [K06272; EC 2.7.11.1]
  CAV1 (123835366): caveolin 1 [K06278]
  SHC1 (123845751): SHC-transforming protein 1 [K06279]
  ITGA5 (123843675): integrin alpha 5 [K06484]
  123847572: Ras homolog gene family, member G [K07863]
  RHOG (123857455): Ras homolog gene family, member G [K07863]
  GAB1 (123848206): GRB2-associated-binding protein 1 [K09593]
  ELMO1 (123835395): engulfment and cell motility protein 1 [K12366]
  CAV2 (123835368): caveolin 2 [K12958]
  CAV3 (123833599): caveolin 3 [K12959]
  DOCK1 (123846949): dedicator of cytokinesis protein 1 [K13708]
  MAD2L2 (123860073): mitotic spindle assembly checkpoint protein MAD2B [K13728]
  CD2AP (123837790): CD2-associated protein [K13738]
  ACTR2 (123851232): actin-related protein 2 [K17260]
  SHC2 (123863110): SHC-transforming protein 2 [K17447]
  SHC3 (123850218): SHC-transforming protein 3 [K17448]
  SHC4 (123861238): SHC-transforming protein 4 [K17449]
  ACTR3B (123835147): actin-related protein 3 [K18584]
  ACTR3 (123839482): actin-related protein 3 [K18584]
  ELMO2 (123851853): engulfment and cell motility protein 2 [K18985]
  ELMO3 (123855367): engulfment and cell motility protein 3 [K19241]
  DNM2 (123863058): dynamin 2 [K23484; EC 3.6.5.5]
  WASL (123835338): neural Wiskott-Aldrich syndrome protein [K23612]
